18 > 5 > 1 > 1 > 2 > 5
Solanum tuberosum, MapMan bin assignment (Mercator4 v7, UniTato)

Identifier: 18.5.1.1.2.5
Parent bin: Protein modification > dephosphorylation > protein serine/threonine protein phosphatase activities > PPP Fe/Zn-dependent protein phosphatase activities > PP2A-class protein phosphatase complexes

Genes assigned to this bin (6):
Soltu.DM.01G001500, Soltu.DM.05G006870, Soltu.DM.01G028660, Soltu.DM.01G010360, Soltu.DM.01G013460, Soltu.DM.04G000130
